MapMan bin: Carbohydrate metabolism > oxidative pentose phosphate pathway > non-oxidative phase
Species: Durio zibethinus
Database: MapMan bin assignment (PLAZA 5.0)
Identifier: 3.9.2
Parent bin: Carbohydrate metabolism > oxidative pentose phosphate pathway
Child terms with annotated genes: Carbohydrate metabolism > oxidative pentose phosphate pathway > non-oxidative phase > ribose 5-phosphate isomerase (5); Carbohydrate metabolism > oxidative pentose phosphate pathway > non-oxidative phase > ribulose-phosphate 3-epimerase (2); Carbohydrate metabolism > oxidative pentose phosphate pathway > non-oxidative phase > transketolase (2); Carbohydrate metabolism > oxidative pentose phosphate pathway > non-oxidative phase > transaldolase (2)

Carbohydrate metabolism > oxidative pentose phosphate pathway > non-oxidative phase > ribose 5-phosphate isomerase (5):
- Duzib268G0091
- Duzib106G1319
- Duzib177G0313
- Duzib251G0712
- Duzib248G0506

Carbohydrate metabolism > oxidative pentose phosphate pathway > non-oxidative phase > ribulose-phosphate 3-epimerase (2):
- Duzib147G0482
- Duzib187G0529

Carbohydrate metabolism > oxidative pentose phosphate pathway > non-oxidative phase > transketolase (2):
- Duzib133G1018
- Duzib138G0139

Carbohydrate metabolism > oxidative pentose phosphate pathway > non-oxidative phase > transaldolase (2):
- Duzib052G0101
- Duzib132G1053
